A KEGG organism pathway
Organism: Simonsiella muelleri (Prokaryotes > Bacteria > Betaproteobacteria > Simonsiella)
Genes are placed on KEGG's reference pathway by orthology. The organism may not use every step.

Reactions
- L-Alanine <=> D-Alanine (R00401, EC 5.1.1.1). Catalysed by alanine racemase: BWP33_04100.
- D-Alanine => D-Alanyl-D-alanine. ATP + 2 D-Alanine <=> ADP + Orthophosphate + D-Alanyl-D-alanine (R01150, EC 6.3.2.4). Catalysed by D-alanine-D-alanine ligase: BWP33_01175.
- D-Glutamate => UDP-N-acetylmuramoyl-L-alanyl-D-glutamate. ATP + UDP-N-acetylmuramoyl-L-alanine + D-Glutamate <=> ADP + Orthophosphate + UDP-N-acetylmuramoyl-L-alanyl-D-glutamate (R02783, EC 6.3.2.9). Catalysed by UDP-N-acetylmuramoylalanine--D-glutamate ligase: BWP33_02435.
- L-Glutamate <=> D-Glutamate (R00260, EC 5.1.1.3). Catalysed by glutamate racemase: BWP33_06930.
- LL-2,6-Diaminoheptanedioate <=> meso-2,6-Diaminoheptanedioate (R02735, EC 5.1.1.7). Catalysed by diaminopimelate epimerase: BWP33_10585.
- meso-2,6-Diaminoheptanedioate => L-Lysine. meso-2,6-Diaminoheptanedioate <=> L-Lysine + CO2 (R00451, EC 4.1.1.20). Catalysed by diaminopimelate decarboxylase: BWP33_05505.

The pathway described above: D-Amino acid metabolism - Simonsiella muelleri
KEGG pathway smur00470
Class: Metabolism > Metabolism of other amino acids
